AMP biosynthesis via salvage pathway in Neptunicella marina

Class: Purine metabolism. Proteins placed by automatic annotation (unreviewed entries).

Sub-pathway: AMP from ADP
Step 1 of 1: adenylate kinase (EC 2.7.4.3). Genes: adk (H8B19_17965, A0A8J6M1W8)
  AMP + ATP = 2 ADP [RHEA:12973]

Sub-pathway: AMP from adenine
Step 1 of 1: adenine phosphoribosyltransferase (EC 2.4.2.7). Genes: apt (H8B19_17990, A0A8J6IXD6)
  AMP + diphosphate = 5-phospho-alpha-D-ribose 1-diphosphate + adenine [RHEA:16609]
